A KEGG organism pathway
Organism: Acetobacter senegalensis (Prokaryotes > Bacteria > Alphaproteobacteria > Acetobacter)
Derived from the reference map by orthology, which does not show that the pathway is active here.

## Genes
* rpoB (ASN_237): DNA-directed RNA polymerase beta subunit [K03043; EC 2.7.7.6]
* rpoC (ASN_235): DNA-directed RNA polymerase subunit beta [K03046; EC 2.7.7.6]
* rpoA (ASN_206): DNA-directed RNA polymerase alpha subunit [K03040; EC 2.7.7.6]
* rpoZ (ASN_2848): DNA-directed RNA polymerase subunit omega [K03060; EC 2.7.7.6]

This pathway is RNA polymerase - Acetobacter senegalensis.
KEGG pathway asz03020
Class: Genetic Information Processing > Transcription
